2583377.4 (emmamglass/ProbioticsAndWomensHealth): Glucosinolate biosynthesis
Organism: Saccharibacillus brassicae
6 reactions and 1 gene.
The model file names no subsystems; reactions are grouped by the subsystem or pathway that their identifiers have in BiGG, VMH, KEGG or MetaCyc, so a group may be only a fragment of its pathway.
Gene identifiers with a prefix, such as saca:FFV09_00475, appear to be sequence matches in KEGG and can belong to other species.

1. 2-(2'-methylthio)ethylmalate hydroxymutase (rxn13975_c), EC 5.4.4.-
   2-(2'-Methylthio)ethylmalate ⇌ 3-(2'-Methylthio)ethylmalate  (cytosol)
   Genes: saca:FFV09_00475

2. 2-(3'-methylthio)heptylmalate hydroxymutase (rxn14156_c), EC 5.4.4.-
   2-(7'-Methylthio)heptylmalate ⇌ 3-(7'-Methylthio)heptylmalate  (cytosol)
   Genes: saca:FFV09_00475

3. 2-(3'-methylthio)butylmalate hydroxymutase (rxn14059_c), EC 5.4.4.-
   2-(4'-Methylthio)butylmalate ⇌ 3-(4'-Methylthio)butylmalate  (cytosol)
   Genes: saca:FFV09_00475

4. 2-(3'-methylthio)pentylmalate hydroxymutase (rxn14278_c), EC 5.4.4.-
   2-(5'-Methylthio)pentylmalate ⇌ 3-(5'-Methylthio)pentylmalate  (cytosol)
   Genes: saca:FFV09_00475

5. 2-(3'-methylthio)hexylmalate hydroxymutase (rxn13995_c), EC 5.4.4.-
   2-(6'-Methylthio)hexylmalate ⇌ 3-(6'-Methylthio)hexylmalate  (cytosol)
   Genes: saca:FFV09_00475

6. 2-(3'-methylthio)propylmalate hydroxymutase (rxn14248_c), EC 5.4.4.-
   2-(3'-Methylthio)propylmalate ⇌ 3-(3'-Methylthio)propylmalate  (cytosol)
   Genes: saca:FFV09_00475